A KEGG organism pathway
Organism: Epinephelus lanceolatus (giant grouper) (Eukaryotes > Animals > Fishes > other Teleostei)
Projected from a reference pathway through KEGG orthologs, so not all of it need apply to this organism.

## Reaction sequence 1
1) Dolichyl phosphate D-mannose + [Protein]-L-serine => (Man)1 (Ser/Thr)1. Dolichyl phosphate D-mannose + [Protein]-L-serine <=> Dolichyl phosphate + G13027 (R07620, EC 2.4.1.109). Catalysed by dolichyl-phosphate-mannose-protein mannosyltransferase: pomt1 (117252150), pomt2 (117267516).
2) (Man)1 (Ser/Thr)1 => (GlcNAc)1 (Man)1 (Ser/Thr)1. UDP-N-acetyl-D-glucosamine + G13027 <=> UDP + G13087 (R11407, EC 2.4.1.312). Catalysed by protein O-mannose beta-1,4-N-acetylglucosaminyltransferase: pomgnt2 (117264371).
3) (GlcNAc)1 (Man)1 (Ser/Thr)1 => O-mannose core M3. G13087 + UDP-N-acetyl-D-galactosamine <=> O-mannose core M3 + UDP (R12292, EC 2.4.1.313). Catalysed by beta-1,3-N-acetylgalactosaminyltransferase 2: b3galnt2 (117247938).
4) O-mannose core M3 => Phospho-core M3. O-mannose core M3 + ATP <=> Phospho-core M3 + ADP (R12293, EC 2.7.1.183). Catalysed by glycoprotein-mannosyl O6-kinase: pomk (117269211).
5) New starting compound: CTP + D-Ribitol 5-phosphate => CDP-ribitol. CTP + D-Ribitol 5-phosphate <=> Diphosphate + CDP-ribitol (R02921, EC 2.7.7.40). Catalysed by D-ribitol-5-phosphate cytidylyltransferase: crppa (117265933).
6) CDP-ribitol + Phospho-core M3 => (GalNAc)1 (GlcNAc)1 (Man)1 (Rib-ol)1 (P)2 (Ser/Thr)1. Phospho-core M3 + CDP-ribitol <=> G13093 + CMP (R12294, EC 2.7.8.-). Catalysed by fukutin: fktn (117269915).
7) (GalNAc)1 (GlcNAc)1 (Man)1 (Rib-ol)1 (P)2 (Ser/Thr)1 => (GalNAc)1 (GlcNAc)1 (Man)1 (Rib-ol)2 (P)3 (Ser/Thr)1. G13093 + CDP-ribitol <=> G13094 + CMP (R12295, EC 2.7.8.-). Catalysed by fukutin-related protein: fkrp (117259427).
8) (GalNAc)1 (GlcNAc)1 (Man)1 (Rib-ol)2 (P)3 (Ser/Thr)1 => (GalNAc)1 (GlcNAc)1 (Man)1 (Rib-ol)2 (Xyl)1 (P)3 (Ser/Thr)1. UDP-D-xylose + G13094 <=> UDP + G13095 (R12244, EC 2.4.2.61). Catalysed by alpha-dystroglycan beta1,4-xylosyltransferase: rxylt1 (117253306).
9) (GalNAc)1 (GlcNAc)1 (Man)1 (Rib-ol)2 (Xyl)1 (P)3 (Ser/Thr)1 => (GalNAc)1 (GlcA)1 (GlcNAc)1 (Man)1 (Rib-ol)2 (Xyl)1 (P)3 (Ser/Thr)1. G13095 + UDP-D-glucuronate <=> G13096 + UDP (R12296, EC 2.4.1.-). Catalysed by beta-1,4-glucuronyltransferase 1: b4gat1 (117272744).
10) (GalNAc)1 (GlcA)1 (GlcNAc)1 (Man)1 (Rib-ol)2 (Xyl)1 (P)3 (Ser/Thr)1 => (GalNAc)1 (GlcA)1 (GlcNAc)1 (Man)1 (Rib-ol)2 (Xyl)2 (P)3 (Ser/Thr)1. G13096 + UDP-D-xylose <=> G13097 + UDP (R12297, EC 2.4.2.-). Catalysed by glycosyltransferase-like protein LARGE: large1 (117249167), large2 (117253866).
11) (GalNAc)1 (GlcA)1 (GlcNAc)1 (Man)1 (Rib-ol)2 (Xyl)2 (P)3 (Ser/Thr)1 => (GalNAc)1 (GlcA)2 (GlcNAc)1 (Man)1 (Rib-ol)2 (Xyl)2 (P)3 (Ser/Thr)1. G13097 + UDP-D-glucuronate <=> G13098 + UDP (R12298, EC 2.4.1.-). Catalysed by glycosyltransferase-like protein LARGE: large1, large2.

## Further reactions
* (Man)1 (Ser/Thr)1 => (GlcNAc)1 (Man)1 (Ser/Thr)1. UDP-N-acetyl-D-glucosamine + G13027 <=> UDP + G13026 (R07619, EC 2.4.1.-). Catalysed by beta-1,2-N-acetylglucosaminyltransferase: pomgnt1 (117253796).

## Other genes on the map
* b3gat1a (117259949): galactosylgalactosylxylosylprotein 3-beta-glucuronosyltransferase 1 [K00735; EC 2.4.1.135]
* 117265969: galactosylgalactosylxylosylprotein 3-beta-glucuronosyltransferase 1 [K00735; EC 2.4.1.135]
* st3gal3b (117271866): N-acetyllactosaminide alpha-2,3-sialyltransferase (sialyltransferase 6) [K00781; EC 2.4.3.6]
* fut9a (117267621): 4-galactosyl-N-acetylglucosaminide 3-alpha-L-fucosyltransferase [K03663; EC 2.4.1.152]
* 117259552: galactoside alpha-1,3-fucosyltransferase 4 [K07632; EC 2.4.1.-]
* 117250533: beta-1,4-galactosyltransferase 1-like [K07966; EC 2.4.1.22, 2.4.1.90, 2.4.1.38, 2.4.1.-]
* 117250550: beta-1,4-galactosyltransferase 2-like [K07966; EC 2.4.1.22, 2.4.1.90, 2.4.1.38, 2.4.1.-]
* 117250570: beta-1,4-galactosyltransferase 1-like [K07966; EC 2.4.1.22, 2.4.1.90, 2.4.1.38, 2.4.1.-]
* b4galt1l (117256405): beta-1,4-galactosyltransferase 1 [K07966; EC 2.4.1.22, 2.4.1.90, 2.4.1.38, 2.4.1.-]
* 117264448: beta-1,4-galactosyltransferase 1-like [K07966; EC 2.4.1.22, 2.4.1.90, 2.4.1.38, 2.4.1.-]
* 117264493: beta-1,4-galactosyltransferase 2-like [K07966; EC 2.4.1.22, 2.4.1.90, 2.4.1.38, 2.4.1.-]
* 117264494: beta-1,4-galactosyltransferase 2-like [K07966; EC 2.4.1.22, 2.4.1.90, 2.4.1.38, 2.4.1.-]
* 117265022: beta-1,4-galactosyltransferase 2-like [K07966; EC 2.4.1.22, 2.4.1.90, 2.4.1.38, 2.4.1.-]
* 117265080: beta-1,4-galactosyltransferase 1-like [K07966; EC 2.4.1.22, 2.4.1.90, 2.4.1.38, 2.4.1.-]
* b4galt2 (117272280): beta-1,4-galactosyltransferase 2 [K07967; EC 2.4.1.22, 2.4.1.90, 2.4.1.38, 2.4.1.-]
* b4galt3 (117258391): beta-1,4-galactosyltransferase 3 [K07968; EC 2.4.1.90, 2.4.1.38, 2.4.1.-]
* 117265781: beta-1,4-galactosyltransferase 3 [K07968; EC 2.4.1.90, 2.4.1.38, 2.4.1.-]
* chst10 (117250153): carbohydrate 3-sulfotransferase 10 [K09674; EC 2.8.2.-]
* b3gat2 (117248179): galactosylgalactosylxylosylprotein 3-beta-glucuronosyltransferase 2 [K10157; EC 2.4.1.135]

The pathway described above: Mannose type O-glycan biosynthesis - Epinephelus lanceolatus (giant grouper)
KEGG pathway ely00515
Class: Metabolism > Glycan biosynthesis and metabolism

Biosynthesis of mammalian O-mannosyl glycans is initiated by the transfer of mannose from mannose-P-Dol to serine or threonine residue, followed by extensions with N-acetylglucosamine (GlcNAc) and galactose (Gal) to generate core M1, M2 and M3 glycans. Core M1 and M2 glycans can then be further attached by fucose residues, sialic acid terminals and sulfatded glucuroinc acid terminals. Core M3 glycan is involved in the synthesis of alpha-dystroglycan, a heavily glycosylated protein found in muscle and brain tissues. Core M3 glycan contains a tandem repeat of ribitol 5-phosphate (Rbo5P) and -alpha3-GlcA-beta3-Xyl- repeating structures. Defects of genes encoding core glycans and modified core M3 glycans are associated with various congenital diseases, such as muscular dystrophies caused by reduced O-mannosylation of alpha-dystroglycan in skeletal muscles.

## Modules complete in this genome
* O-glycan biosynthesis, mannose type (core M3) (M00872)
